Organism: Variibacter gotjawalensis. Proteins placed by automatic annotation (unreviewed entries).

Member: glycine hydroxymethyltransferase (EC 2.1.2.1); D-alanine 2-hydroxymethyltransferase (EC 2.1.2.7). Genes: glyA1 (GJW-30_1_03121, A0A0S3PXD2)
  (6R)-5,10-methylene-5,6,7,8-tetrahydrofolate + glycine + H2O = (6S)-5,6,7,8-tetrahydrofolate + L-serine [RHEA:15481]
  (6R)-5,10-methylene-5,6,7,8-tetrahydrofolate + D-alanine + H2O = 2-methylserine + (6S)-5,6,7,8-tetrahydrofolate [RHEA:10064]
Member: methylenetetrahydrofolate reductase (NADH) (EC 1.5.1.54); methylenetetrahydrofolate reductase [NAD(P)H] (EC 1.5.1.20). Genes: metF (GJW-30_1_02439, A0A0S3PVT1)
  (6S)-5-methyl-5,6,7,8-tetrahydrofolate + NAD(+) = (6R)-5,10-methylene-5,6,7,8-tetrahydrofolate + NADH + H(+) [RHEA:19821]
Member: formate--tetrahydrofolate ligase (EC 6.3.4.3). Genes: fhs (GJW-30_1_00301, A0A0S3PPG1)
  (6S)-5,6,7,8-tetrahydrofolate + formate + ATP = (6R)-10-formyltetrahydrofolate + ADP + phosphate [RHEA:20221]
Member: methylenetetrahydrofolate dehydrogenase (NADP(+)) (EC 1.5.1.5); methenyltetrahydrofolate cyclohydrolase (EC 3.5.4.9). Genes: folD (GJW-30_1_04384, A0A0S3Q0X5)
  (6R)-5,10-methylene-5,6,7,8-tetrahydrofolate + NADP(+) = (6R)-5,10-methenyltetrahydrofolate + NADPH [RHEA:22812]
  (6R)-5,10-methenyltetrahydrofolate + H2O = (6R)-10-formyltetrahydrofolate + H(+) [RHEA:23700]

Pathway: tetrahydrofolate interconversion (one-carbon metabolism) in Variibacter gotjawalensis.
